Gut microbiome atlas model msp_1391: Riboflavin metabolism
Organism: unclassified Phascolarctobacterium (metagenomic species pangenome msp_1391)
10 reactions.
The model file names no subsystems; reactions are grouped by the subsystem or pathway that their identifiers have in BiGG, VMH, KEGG or MetaCyc, so a group may be only a fragment of its pathway.

reaction | equation | compartment | EC | gene rule | PMID
GTP 7,8-8,9-dihydrolase (pyrophosphate-forming) | 3 H2O + GTP => PPi + Formate + H+ + 2,5-Diamino-6-(5'-phosphoribosylamino)-4-pyrimidineone | cytosol | 3.5.4.25 | - | -
2,5-Diamino-6-hydroxy-4-(5-phosphoribosylamino)-pyrimidine | H2O + H+ + 2,5-Diamino-6-(5'-phosphoribosylamino)-4-pyrimidineone => NH3 + 5-Amino-6--5-phosphoribosylaminouracil | cytosol | 3.5.4.26 | - | -
5-amino-6-(5-phosphoribitylamino)uracil:NADP+ 1'-oxidoreductase | NADPH + H+ + 5-Amino-6--5-phosphoribosylaminouracil => NADP + 5-Amino-6--5-phosphoribitylaminouracil | cytosol | 1.1.1.193 | - | -
pyrimidine phosphatase | H2O + 5-Amino-6--5-phosphoribitylaminouracil => Phosphate + H+ + 4--1-D-Ribitylamino-5-aminouracil | cytosol | 3.1.3.- | - | -
6,7-Dimethyl-8-(1-D-ribityl)lumazine:6,7-dimethyl-8-(1-D-ribityl) | 4--1-D-Ribitylamino-5-aminouracil + 3-4-dihydroxy-2-butanone4-phosphate <=> 2 H2O + Phosphate + H+ + 6-7-Dimethyl-8--1-D-ribityllumazine | cytosol | 2.5.1.9 | - | -
6,7-Dimethyl-8-(1-D-ribityl)lumazine:6,7-dimethyl-8-(1-D-ribityl) | 2 6-7-Dimethyl-8--1-D-ribityllumazine => Riboflavin + 4--1-D-Ribitylamino-5-aminouracil | cytosol | 2.5.1.9 | - | -
ATP:riboflavin 5'-phosphotransferase | ATP + Riboflavin => ADP + FMN | cytosol | 2.7.1.26 | - | -
ATP:FMN adenylyltransferase | ATP + FMN => PPi + FAD | cytosol | 2.7.7.2 | - | -
Riboflavin-5-phosphate phosphohydrolase (acid optimum) | H2O + FMN => Phosphate + H+ + Riboflavin | cytosol | 3.1.3.2 | - | -
3,4-Dihydroxy-2-butanone 4-phosphate synthase | D-Ribulose5-phosphate => Formate + H+ + 3-4-dihydroxy-2-butanone4-phosphate | cytosol | 4.1.99.12 | - | -